homogalacturonan biosynthesis

Organism: Salvia miltiorrhiza Bunge
Source: RedsageCyc enzyme list, placed on PMN pathways by enzyme name (computationally predicted pathway/genome database)

Identifier: PWY-1061
Synonyms: pectin biosynthesis
Pathway class: Primary Cell Wall; Polysaccharide Biosynthesis
Linked pathways: UDP-α-D-galacturonate -> UDP-α-D-galacturonate biosynthesis II (from D-galacturonate) -> UDP-α-D-galacturonate biosynthesis I (from UDP-D-glucuronate)
Evidence in the reference record: experimental
References: PMID 11554482, 11553763, 10482684, 10805450, 15563616

Summary (from the reference record of this pathway):
Homogalacturonan (HGA) is a linear chain of 1,4-linked a-D-galacturonic acid residues in which some of the carboxyl groups are methyl esterified. HGA accounts for up to 60% of the pectin found in primary cell walls of all plants. To synthesize HGA, UDP-galacturonate is formed from UDP-glucuronate in the cytosol. UDP- galacturonate is then transported into the Golgi by a proposed UDP- galacturonate:UMP antiporter. The galacturonate residue is transferred onto a growing HGA chain. Some of the newly added galacturonate residues are methyl esterifed at the C-6 carboxyl group. Vesicles containing the newly synthesized HGA are targeted to and fuse with the plasmamembrane thereby releasing the HGA into the exocellular space for subsequent incorporation into the wall.

Reaction steps:
1. a homogalacturonan + UDP-α-D-galacturonate => a homogalacturonan + UDP (EC 2.4.1.43; 2.4.1.43-RXN)
   enzyme: UDP-D-galacturonate:1,4-a-poly-D-galacturonate 4-a-D-galacturonosyltransferase, encoded by SMIL_00007556, SMIL_00019528, SMIL_00012150, SMIL_00012436, SMIL_00027835, SMIL_00019284, SMIL_00007930, SMIL_00001776, SMIL_00015433, SMIL_00014942, SMIL_00001007, SMIL_00027915, SMIL_00028910, SMIL_00024547, SMIL_00000718, SMIL_00026350, SMIL_00005403, SMIL_00005445, SMIL_00022583, SMIL_00011910, SMIL_00026041, SMIL_00000595
2. S-adenosyl-L-methionine + a homogalacturonan => methyl-esterified homogalacturonan + S-adenosyl-L-homocysteine + H+ (EC 2.1.1; RXN-2081)
   no enzyme is linked to this step in the database

Genes (22): SMIL_00007556, SMIL_00019528, SMIL_00012150, SMIL_00012436, SMIL_00027835, SMIL_00019284, SMIL_00007930, SMIL_00001776, SMIL_00015433, SMIL_00014942, SMIL_00001007, SMIL_00027915, SMIL_00028910, SMIL_00024547, SMIL_00000718, SMIL_00026350, SMIL_00005403, SMIL_00005445, SMIL_00022583, SMIL_00011910, SMIL_00026041, SMIL_00000595
